Heme O biosynthesis in Streptomyces lavendulae subsp. lavendulae

Class: Porphyrin-containing compound metabolism. Proteins placed by automatic annotation (unreviewed entries).

Sub-pathway: heme O from protoheme
Step 1 of 1: heme o synthase (EC 2.5.1.141). Genes: ctaB (SLAV_27895, A0A2K8PKW7)
  heme b + (2E,6E)-farnesyl diphosphate + H2O = Fe(II)-heme o + diphosphate [RHEA:28070]
